Glycerolipid metabolism - Maioricimonas rarisocia
KEGG pathway mri00561
Organism: Maioricimonas rarisocia (Prokaryotes > Bacteria > Planctomycetota > Maioricimonas)
The steps and any description are KEGG's general ones. This genome's genes are matched to them by orthology.
Class: Metabolism > Lipid metabolism

[Reactions]
  1-Acyl-sn-glycerol 3-phosphate => Phosphatidate. Phosphatidate + CoA <=> 1-Acyl-sn-glycerol 3-phosphate + Acyl-CoA (R02241, EC 2.3.1.51). Catalysed by 1-acyl-sn-glycerol-3-phosphate acyltransferase: plsC (Mal4_26450).
  Glycerol => sn-Glycerol 3-phosphate. ATP + Glycerol <=> ADP + sn-Glycerol 3-phosphate (R00847, EC 2.7.1.30). Catalysed by glycerol kinase: glpK_1 (Mal4_32800).
  Acyl phosphate + sn-Glycerol 3-phosphate => 1-Acyl-sn-glycerol 3-phosphate. Acyl phosphate + sn-Glycerol 3-phosphate <=> 1-Acyl-sn-glycerol 3-phosphate + Orthophosphate (R12241, EC 2.3.1.275). Catalysed by acyl phosphate:glycerol-3-phosphate acyltransferase: plsY (Mal4_57270).
  D-Glyceraldehyde <=> D-Glycerate. D-Glyceraldehyde + NAD+ + H2O <=> D-Glycerate + NADH + H+ (R01752, EC 1.2.1.3). Catalysed by aldehyde dehydrogenase (NAD+): feaB (Mal4_19910), puuC (Mal4_25180), alkH (Mal4_42780).
  D-Glycerate => 2-Phospho-D-glycerate. D-Glycerate + ATP <=> 2-Phospho-D-glycerate + ADP (R08572, EC 2.7.1.165). Catalysed by glycerate 2-kinase: ttuD (Mal4_17590).
  Acyl-[acyl-carrier protein] => Acyl phosphate. Acyl-[acyl-carrier protein] + Orthophosphate <=> Acyl phosphate + Acyl-carrier protein (R12240, EC 2.3.1.274). Catalysed by phosphate acyltransferase: plsX (Mal4_22490).
